A KEGG organism pathway
Organism: Megamonas funiformis (Prokaryotes > Bacteria > other Bacillota > Megamonas)
The steps and any description are KEGG's general ones. This genome's genes are matched to them by orthology.

[Reactions]
* 2-Oxo-3-hydroxy-4-phosphobutanoate <=> O-Phospho-4-hydroxy-L-threonine. O-Phospho-4-hydroxy-L-threonine + 2-Oxoglutarate <=> 2-Oxo-3-hydroxy-4-phosphobutanoate + L-Glutamate (R05085, EC 2.6.1.52). Catalysed by phosphoserine aminotransferase: serC (GXM21_00550).
* D-Ribose 5-phosphate + D-Glyceraldehyde 3-phosphate + L-Glutamine => Pyridoxal phosphate. D-Ribose 5-phosphate + D-Glyceraldehyde 3-phosphate + L-Glutamine <=> Pyridoxal phosphate + L-Glutamate + 3 H2O + Orthophosphate (R10089, EC 4.3.3.6). Catalysed by pyridoxal 5'-phosphate synthase pdxS subunit: pdxS (GXM21_11670); pyridoxal 5'-phosphate synthase pdxT subunit: pdxT (GXM21_11665).
* O-Phospho-4-hydroxy-L-threonine => 4-Hydroxy-L-threonine. O-Phospho-4-hydroxy-L-threonine + H2O <=> 4-Hydroxy-L-threonine + Orthophosphate (R05086, EC 4.2.3.1). Catalysed by threonine synthase: GXM21_06670, GXM21_01280.
* Pyridoxal => Pyridoxal phosphate. ATP + Pyridoxal <=> ADP + Pyridoxal phosphate (R00174, EC 2.7.1.35). Catalysed by pyridoxine kinase: thiD (GXM21_10020), GXM21_11430.
* Pyridoxine => Pyridoxine phosphate. ATP + Pyridoxine <=> ADP + Pyridoxine phosphate (R01909, EC 2.7.1.35). Catalysed by pyridoxine kinase: thiD, GXM21_11430.
* Pyridoxamine => Pyridoxamine phosphate. ATP + Pyridoxamine <=> ADP + Pyridoxamine phosphate (R02493, EC 2.7.1.35). Catalysed by pyridoxine kinase: thiD, GXM21_11430.

The pathway described above: Vitamin B6 metabolism - Megamonas funiformis
KEGG pathway mfun00750
Class: Metabolism > Metabolism of cofactors and vitamins

[Modules complete in this genome]
* Pyridoxal phosphate biosynthesis, R5P + glyceraldehyde-3P + glutamine => pyridoxal-P (M00916)
